5-phospho-alpha-D-ribose 1-diphosphate biosynthesis in Metallosphaera yellowstonensis MK1

Class: Metabolic intermediate biosynthesis. Proteins placed by automatic annotation (unreviewed entries).

Sub-pathway: 5-phospho-alpha-D-ribose 1-diphosphate from D-ribose 5-phosphate (route I)
Step 1 of 1: ribose-phosphate diphosphokinase (EC 2.7.6.1). Genes: prs (MetMK1DRAFT_00029510, H2C8N6)
  D-ribose 5-phosphate + ATP = 5-phospho-alpha-D-ribose 1-diphosphate + AMP + H(+) [RHEA:15609]
